Organism: Psychrobacillus psychrotolerans. Proteins placed by automatic annotation (unreviewed entries).

Sub-pathway: S-adenosylmethioninamine from S-adenosyl-L-methionine
Step 1 of 1: adenosylmethionine decarboxylase (EC 4.1.1.50). Genes: speH (SAMN05421670_2171, A0A1I5YQB1)
  S-adenosyl-L-methionine + H(+) = S-adenosyl 3-(methylsulfanyl)propylamine + CO2 [RHEA:15981]

Pathway: S-adenosylmethioninamine biosynthesis (amine and polyamine biosynthesis) in Psychrobacillus psychrotolerans.
